1858794.9 (emmamglass/ProbioticsAndWomensHealth): genome-scale metabolic model of Mycobacterium talmoniae
File 1858794.9.sbml in the GitHub repository emmamglass/ProbioticsAndWomensHealth.

The model has 1526 reactions, 1668 metabolites and 2005 genes. Metabolites by compartment: cytosol 1623, extracellular 45.
The model file names no subsystems; reactions are grouped by the subsystem or pathway that their identifiers have in BiGG, VMH, KEGG or MetaCyc, so a group may be only a fragment of its pathway.

Subsystems (reactions, genes):
- Reactions with no subsystem: 112, 228
- Purine metabolism: 85, 124
- Pyrimidine metabolism: 50, 68
- Porphyrin and chlorophyll metabolism: 48, 65
- Exchange and demand reactions: 46, 0
- Fatty acid biosynthesis: 44, 105
- Transport: 39, 0
- Glycine, serine and threonine metabolism: 35, 62
- Arginine and proline metabolism: 35, 68
- Phenylalanine metabolism: 32, 112
- Metabolism of xenobiotics by cytochrome P450: 30, 19
- Glycolysis / Gluconeogenesis: 28, 91
- Cysteine and methionine metabolism: 26, 33
- Glycerophospholipid metabolism: 24, 24
- Alanine, aspartate and glutamate metabolism: 23, 50
- Ubiquinone and other terpenoid-quinone biosynthesis: 23, 63
- Valine, leucine and isoleucine degradation: 22, 132
- Nicotinate and nicotinamide metabolism: 21, 32
- Benzoate degradation: 21, 67
- Fatty acid elongation: 20, 73
- Pentose phosphate pathway: 19, 30
- Phenylalanine, tyrosine and tryptophan biosynthesis: 17, 24
- Pyruvate metabolism: 17, 49
- Valine, leucine and isoleucine biosynthesis: 17, 19
- Starch and sucrose metabolism: 16, 27
- Tyrosine metabolism: 15, 27
- Methane metabolism: 15, 54
- One carbon pool by folate: 15, 15
- Glyoxylate and dicarboxylate metabolism: 15, 44
- Steroid hormone biosynthesis: 15, 17
- Fructose and mannose metabolism: 14, 19
- Folate biosynthesis: 14, 19
- Glutathione metabolism: 14, 18
- Pantothenate and CoA biosynthesis: 13, 26
- Terpenoid backbone biosynthesis: 13, 14
- Chlorocyclohexane and chlorobenzene degradation: 13, 18
- Histidine metabolism: 13, 34
- Steroid biosynthesis: 13, 4
- Fatty Acid Degradation: 12, 160
- Citrate cycle (TCA cycle): 12, 26
- Lysine biosynthesis: 12, 28
- Xylene degradation: 12, 9
- Tryptophan metabolism: 11, 43
- Amino sugar and nucleotide sugar metabolism: 11, 16
- Riboflavin metabolism: 10, 13
- Limonene and pinene degradation: 10, 80
- Drug metabolism - other enzymes: 10, 13
- Biosynthesis of 12-, 14- and 16-membered macrolides: 10, 8
- Thiamine metabolism: 10, 13
- Chloroalkane and chloroalkene degradation: 9, 37
- Aminobenzoate degradation: 9, 16
- Vitamin B6 metabolism: 9, 10
- Sulfur metabolism: 9, 30
- Streptomycin biosynthesis: 9, 15
- beta-Alanine metabolism: 8, 104
- Glycerolipid metabolism: 8, 64
- Butanoate metabolism: 8, 25
- Naphthalene degradation: 8, 16
- Lysine degradation: 8, 22
- Selenocompound metabolism: 8, 22
- Geraniol degradation: 8, 48
- Caffeine metabolism: 8, 1
- Galactose metabolism: 7, 19
- Nitrogen metabolism: 7, 24
- Caprolactam degradation: 7, 32
- Fluorobenzoate degradation: 7, 10
- Steroid degradation: 7, 32
- Ascorbate and aldarate metabolism: 7, 21
- Biosynthesis of type II polyketide products: 7, 6
- alpha-Linolenic acid metabolism: 7, 8
- Propanoate metabolism: 7, 10
- Polycyclic aromatic hydrocarbon degradation: 7, 7
- Arachidonic acid metabolism: 7, 5
- Toluene degradation: 6, 15
- Biotin metabolism: 6, 13
- Pentose and glucuronate interconversions: 6, 23
- Glucosinolate biosynthesis: 6, 2
- Peptidoglycan biosynthesis: 6, 13
- Taurine and hypotaurine metabolism: 6, 8
- Primary bile acid biosynthesis: 6, 9
- Nitrotoluene degradation: 6, 5
- Drug metabolism - cytochrome P450: 5, 17
- Biosynthesis of unsaturated fatty acids: 5, 46
- Monoterpenoid biosynthesis: 5, 12
- C5-Branched dibasic acid metabolism: 5, 11
- Ethylbenzene degradation: 5, 6
- Sesquiterpenoid and triterpenoid biosynthesis: 5, 2
- Synthesis and degradation of ketone bodies: 4, 9
- Inositol phosphate metabolism: 4, 6
- Styrene degradation: 4, 11
- Carbon fixation pathways in prokaryotes: 4, 9
- D-Glutamine and D-glutamate metabolism: 4, 7
- Ether lipid metabolism: 4, 3
- fatty acid beta-oxidation II (peroxisome): 3, 59
- Retinol metabolism: 3, 19
- Cyanoamino acid metabolism: 3, 5
- Carbon fixation in photosynthetic organisms: 3, 6
- Lipopolysaccharide biosynthesis: 3, 3
- Penicillin and cephalosporin biosynthesis: 3, 5
- Tropane, piperidine and pyridine alkaloid biosynthesis: 3, 4
- phytyl diphosphate biosynthesis: 3, 3
- D-Alanine metabolism: 3, 4
- Tetracycline biosynthesis: 3, 3
- Carotenoid biosynthesis: 3, 1
- molybdenum cofactor biosynthesis: 2, 8
- Sphingolipid metabolism: 2, 6
- rebeccamycin biosynthesis: 2, 3
- D-Arginine and D-ornithine metabolism: 2, 12
- Biosynthesis of ansamycins: 2, 6
- Phenylpropanoid biosynthesis: 2, 7
- Aminoacyl-tRNA biosynthesis: 2, 4
- Puromycin biosynthesis: 2, 2
- N-Glycan biosynthesis: 2, 7
- Butirosin and neomycin biosynthesis: 2, 2
- Phosphonate and phosphinate metabolism: 2, 3
- Polyketide sugar unit biosynthesis: 2, 1
- acetyl-CoA fermentation to butanoate II: 1, 1
- Clavulanic acid biosynthesis: 1, 2
- unsaturated, even numbered fatty acid beta-oxidation: 1, 36
- beta-alanine biosynthesis II: 1, 5
- gallate degradation II: 1, 2
- 4-hydroxyphenylacetate degradation: 1, 1
- pyruvate fermentation to acetate and lactate I: 1, 14
- superpathway of cytosolic glycolysis (plants), pyruvate dehydrogenase and TCA cycle: 1, 9
- base-degraded thiamine salvage: 1, 1
- Lipoic acid metabolism: 1, 1
- Biosynthesis of vancomycin group antibiotics: 1, 1
- sulfide oxidation III (persulfide dioxygenase): 1, 1
- trehalose degradation I (low osmolarity): 1, 1
- phenazine-1-carboxylate biosynthesis: 1, 1
- Glycosphingolipid biosynthesis - ganglio series: 1, 1
- enterobacterial common antigen biosynthesis: 1, 1
- bile acid 7alpha-dehydroxylation: 1, 1
- Biosynthesis of siderophore group nonribosomal peptides: 1, 1
- methanol oxidation to carbon dioxide: 1, 2
- superpathway of seleno-compound metabolism: 1, 2
- cyanate degradation: 1, 4
- citrate lyase activation: 1, 1
- S-methyl-5'-thioadenosine degradation III: 1, 1
- L-lysine degradation VI: 1, 1
- Isoflavonoid biosynthesis: 1, 1
- Bisphenol degradation: 1, 1
- iron reduction and absorption: 1, 0
- type IV lipoteichoic acid biosynthesis (S. pneumoniae): 1, 0
- suberin monomers biosynthesis: 1, 0

Biomass reaction Biomass Reaction: 0.4 Protein biosynthesis + 0.15 RNA transcription + 0.05 DNA replication + 0.05 Lipid + 0.2 Cofactor Pool + 20 H2O + 20 ATP => Biomass + 20 ADP + 20 Phosphate